Organism: Mus musculus (translated from human by orthology)
Evidence: text mining, prediction, high-throughput screens or automatic expansion of pathway diagrams; not curated as such by hand

Text-mined or predicted regulation:
- Transcription factors without a cited paper, each regulates transcription of [this gene product]: Brca1, Nr3c1, Tbp, Yy1, Zfp110, Zfp369 [ENCODE-proximal]; Cebpb, Ep300, Fos, Gtf2b, Jun, Jund, Max, Mxi1, Rfx5, Smarcc1, Usf2 [ENCODE-distal]; Elk4, Gtf2f1 [ENCODE-distal, ENCODE-proximal]; Ets1 [ENCODE-proximal, PAZAR, DoRothEA confidence D]; Smad5 [ReMap, DoRothEA confidence D]; Tfap2c [ENCODE-distal, PAZAR, DoRothEA confidence D]; Zbtb33 [ENCODE-proximal, JASPAR, ReMap, DoRothEA confidence C]

Target: Rpl12
Identifier: P35979
Protein name: Large ribosomal subunit protein uL11